L-lysine degradation via saccharopine pathway in Flavobacterium enshiense DK69

Class: Amino-acid degradation. Proteins placed by automatic annotation (unreviewed entries).

Sub-pathway: glutaryl-CoA from L-lysine
Step 6 of 6: dihydrolipoyllysine-residue succinyltransferase (EC 2.3.1.61). Genes: Q767_13305 (V6SD83)
  N(6)-[(R)-dihydrolipoyl]-L-lysyl-[protein] + succinyl-CoA = N(6)-[(R)-S(8)-succinyldihydrolipoyl]-L-lysyl-[protein] + CoA [RHEA:15213]
